L-valine biosynthesis in Prauserella rugosa

Class: Amino-acid biosynthesis. Proteins placed by automatic annotation (unreviewed entries).

Sub-pathway: L-valine from pyruvate
Step 1 of 4: acetolactate synthase (EC 2.2.1.6). Genes: JD82_04698 (A0A660CGY7), JD82_04699 (A0A660CMA8)
  2 pyruvate + H(+) = (2S)-2-acetolactate + CO2 [RHEA:25249]
Step 2 of 4: ketol-acid reductoisomerase (NADP(+)) (EC 1.1.1.86); ketol-acid reductoisomerase [NAD(P)(+)] (EC 1.1.1.383). Genes: ilvC (JD82_04700, A0A660CH63)
  (2R)-2,3-dihydroxy-3-methylbutanoate + NADP(+) = (2S)-2-acetolactate + NADPH + H(+) [RHEA:22068]
  (2R,3R)-2,3-dihydroxy-3-methylpentanoate + NADP(+) = (S)-2-ethyl-2-hydroxy-3-oxobutanoate + NADPH + H(+) [RHEA:13493]
Step 3 of 4: dihydroxy-acid dehydratase (EC 4.2.1.9). Genes: ilvD (JD82_04696, A0A660CHH2)
  (2R)-2,3-dihydroxy-3-methylbutanoate = 3-methyl-2-oxobutanoate + H2O [RHEA:24809]
  (2R,3R)-2,3-dihydroxy-3-methylpentanoate = (S)-3-methyl-2-oxopentanoate + H2O [RHEA:27694]
Step 3 of 4: dihydroxy-acid dehydratase (EC 4.2.1.9). Genes: ilvD (JD82_04646, A0A660CHC8)
  (2R,3R)-2,3-dihydroxy-3-methylpentanoate = (S)-3-methyl-2-oxopentanoate + H2O [RHEA:27694]
  (2R)-2,3-dihydroxy-3-methylbutanoate = 3-methyl-2-oxobutanoate + H2O [RHEA:24809]
Step 4 of 4: branched-chain-amino-acid transaminase (EC 2.6.1.42). Genes: JD82_00113 (A0A660C8V6)
  L-isoleucine + 2-oxoglutarate = (S)-3-methyl-2-oxopentanoate + L-glutamate [RHEA:24801]
  L-valine + 2-oxoglutarate = 3-methyl-2-oxobutanoate + L-glutamate [RHEA:24813]
  L-leucine + 2-oxoglutarate = 4-methyl-2-oxopentanoate + L-glutamate [RHEA:18321]
